N(7)-methylguanine-tRNA biosynthesis in Nothobranchius furzeri

Class: tRNA modification. Proteins placed by automatic annotation (unreviewed entries).

Member: tRNA (guanine(46)-N(7))-methyltransferase (EC 2.1.1.33). Genes: METTL1 (A0A1A8A7H8)
  guanosine(46) in tRNA + S-adenosyl-L-methionine = N(7)-methylguanosine(46) in tRNA + S-adenosyl-L-homocysteine [RHEA:42708]
Other members. Genes: wdr4 (A0A1A8A018)
